A KEGG organism pathway
Organism: Corynebacterium tuberculostearicum (Prokaryotes > Bacteria > Actinomycetota > Corynebacterium)
Projected from a reference pathway through KEGG orthologs, so not all of it need apply to this organism.

## Reaction sequence 1 (genes listed for only part of it)
1) Pyruvate => (R)-2-Methylmalate. Reaction R07399. No gene is listed for this step.
2) (R)-2-Methylmalate <=> 2-Methylmaleate. (R)-2-Methylmalate <=> 2-Methylmaleate + H2O (R03896, EC 4.2.1.35). Catalysed by 3-isopropylmalate/(R)-2-methylmalate dehydratase large subunit: leuC (I6I74_10435); 3-isopropylmalate/(R)-2-methylmalate dehydratase small subunit: leuD (I6I74_10440).
3) 2-Methylmaleate <=> D-erythro-3-Methylmalate. 2-Methylmaleate + H2O <=> D-erythro-3-Methylmalate (R03898, EC 4.2.1.35). Catalysed by 3-isopropylmalate/(R)-2-methylmalate dehydratase large subunit: leuC; 3-isopropylmalate/(R)-2-methylmalate dehydratase small subunit: leuD.
4) D-erythro-3-Methylmalate <=> 2-Oxobutanoate. 2-Oxobutanoate + CO2 + NADH + H+ <=> D-erythro-3-Methylmalate + NAD+ (R00994, EC 1.1.1.85). Catalysed by 3-isopropylmalate dehydrogenase: I6I74_10340.

## Further reactions
- Pyruvate => (S)-2-Acetolactate. (S)-2-Acetolactate + CO2 <=> 2 Pyruvate (R00226, EC 2.2.1.6). Catalysed by acetolactate synthase I/II/III large subunit: I6I74_10310; acetolactate synthase I/III small subunit: ilvN (I6I74_10315).
- (S)-2-Acetolactate => (R)-Acetoin. (S)-2-Acetolactate <=> (R)-Acetoin + CO2 (R02948, EC 4.1.1.5). Catalysed by acetolactate decarboxylase: budA (I6I74_07910).

This pathway is C5-Branched dibasic acid metabolism - Corynebacterium tuberculostearicum.
KEGG pathway ctub00660
Class: Metabolism > Carbohydrate metabolism
